A KEGG organism pathway
Organism: Nakamurella multipartita (Prokaryotes > Bacteria > Actinomycetota > Nakamurella)
Genes are placed on KEGG's reference pathway by orthology. The organism may not use every step.

Reaction sequence 1
(1) Propanoyl-CoA => (S)-Methylmalonyl-CoA. ATP + Propanoyl-CoA + HCO3- <=> ADP + Orthophosphate + (S)-Methylmalonyl-CoA (R01859, EC 6.4.1.3). Catalysed by acetyl-CoA/propionyl-CoA/long-chain acyl-CoA carboxylase, biotin carboxylase, biotin carboxyl carrier protein: Namu_1728, Namu_4233; acetyl-CoA/propionyl-CoA carboxylase carboxyl transferase subunit: Namu_2037; propionyl-CoA/long-chain acyl-CoA carboxylase carboxyl transferase subunit: Namu_4230.
(2) (S)-Methylmalonyl-CoA <=> (R)-Methylmalonyl-CoA. (R)-Methylmalonyl-CoA <=> (S)-Methylmalonyl-CoA (R02765, EC 5.1.99.1). Catalysed by methylmalonyl-CoA/ethylmalonyl-CoA epimerase: Namu_3104.
(3) (R)-Methylmalonyl-CoA <=> Succinyl-CoA (R00833, EC 5.4.99.2). Catalysed by methylmalonyl-CoA mutase: Namu_5166, Namu_5167; methylmalonyl-CoA mutase, C-terminal domain: Namu_1263.

Further reactions
  3-Oxopropanoate => Acetyl-CoA. 3-Oxopropanoate + CoA + NAD+ <=> Acetyl-CoA + CO2 + NADH + H+ (R00705, EC 1.2.1.18, 1.2.1.27). Catalysed by malonate-semialdehyde dehydrogenase (acetylating) / methylmalonate-semialdehyde dehydrogenase: Namu_4538.
  3-Oxopropanoate => Acetyl-CoA. 3-Oxopropanoate + CoA + NADP+ <=> Acetyl-CoA + CO2 + NADPH + H+ (R00706, EC 1.2.1.18). Catalysed by malonate-semialdehyde dehydrogenase (acetylating) / methylmalonate-semialdehyde dehydrogenase: Namu_4538.
  (Z)-But-2-ene-1,2,3-tricarboxylate <=> (2S,3R)-3-Hydroxybutane-1,2,3-tricarboxylate. (2S,3R)-3-Hydroxybutane-1,2,3-tricarboxylate <=> (Z)-But-2-ene-1,2,3-tricarboxylate + H2O (R04425, EC 4.2.1.99). Catalysed by aconitate hydratase A / 2-methylisocitrate dehydratase: Namu_2293, Namu_3640.
  (2S,3R)-3-Hydroxybutane-1,2,3-tricarboxylate <=> Succinate. (2S,3R)-3-Hydroxybutane-1,2,3-tricarboxylate <=> Pyruvate + Succinate (R00409, EC 4.1.3.30). Catalysed by isocitrate/methylisocitrate lyase: Namu_0999.
  Propanoyl-CoA <=> Propionyladenylate. Propionyladenylate + CoA <=> AMP + Propanoyl-CoA (R00926, EC 6.2.1.1, 6.2.1.17). Catalysed by acetyl-CoA synthetase: Namu_0701, Namu_0726; propionyl-CoA synthetase: Namu_2393.
  Propionyladenylate <=> Propanoate. ATP + Propanoate <=> Diphosphate + Propionyladenylate (R01354, EC 6.2.1.1, 6.2.1.17). Catalysed by acetyl-CoA synthetase: Namu_0701, Namu_0726; propionyl-CoA synthetase: Namu_2393.
  Propanoyl phosphate <=> Propanoyl-CoA. Propanoyl-CoA + Orthophosphate <=> Propanoyl phosphate + CoA (R00921, EC 2.3.1.8). Catalysed by phosphate acetyltransferase: Namu_0579.
  2-Oxobutanoate <=> Propanoyl-CoA. 2-Oxobutanoate + CoA <=> Propanoyl-CoA + Formate (R06987, EC 2.3.1.54). Catalysed by formate C-acetyltransferase: Namu_3208.
  Thiamin diphosphate + 2-Oxobutanoate => 2-(alpha-Hydroxypropyl)thiamine diphosphate. 2-Oxobutanoate + Thiamin diphosphate <=> 2-(alpha-Hydroxypropyl)thiamine diphosphate + CO2 (R10996, EC 1.2.4.4). Catalysed by 2-oxoisovalerate dehydrogenase E1 component subunit alpha: Namu_5311; 2-oxoisovalerate dehydrogenase E1 component subunit beta: Namu_5310; 2-oxoisovalerate dehydrogenase E1 component: Namu_2114, Namu_3319.
  2-(alpha-Hydroxypropyl)thiamine diphosphate + Enzyme N6-(lipoyl)lysine <=> Enzyme N6-(S-propyldihydrolipoyl)lysine + Thiamin diphosphate (R10997, EC 1.2.4.4). Catalysed by 2-oxoisovalerate dehydrogenase E1 component subunit alpha: Namu_5311; 2-oxoisovalerate dehydrogenase E1 component subunit beta: Namu_5310; 2-oxoisovalerate dehydrogenase E1 component: Namu_2114, Namu_3319.
  Enzyme N6-(S-propyldihydrolipoyl)lysine => Enzyme N6-(dihydrolipoyl)lysine + Propanoyl-CoA. Propanoyl-CoA + Enzyme N6-(dihydrolipoyl)lysine <=> CoA + Enzyme N6-(S-propyldihydrolipoyl)lysine (R10998, EC 2.3.1.168). Catalysed by 2-oxoisovalerate dehydrogenase E2 component (dihydrolipoyl transacylase): Namu_5309.
  Enzyme N6-(dihydrolipoyl)lysine => Enzyme N6-(lipoyl)lysine. Enzyme N6-(dihydrolipoyl)lysine + NAD+ <=> Enzyme N6-(lipoyl)lysine + NADH + H+ (R07618, EC 1.8.1.4). Catalysed by dihydrolipoyl dehydrogenase: Namu_1865, Namu_4108.
  Propanoate <=> Propanoyl phosphate. ATP + Propanoate <=> ADP + Propanoyl phosphate (R01353, EC 2.7.2.1). Catalysed by acetate kinase: Namu_0580.
  beta-Alanine <=> 3-Oxopropanoate. beta-Alanine + 2-Oxoglutarate <=> 3-Oxopropanoate + L-Glutamate (R00908, EC 2.6.1.19). Catalysed by 4-aminobutyrate aminotransferase / (S)-3-amino-2-methylpropionate transaminase / 5-aminovalerate transaminase: Namu_4960.
  Acetyl-CoA => Malonyl-CoA. ATP + Acetyl-CoA + HCO3- <=> ADP + Orthophosphate + Malonyl-CoA (R00742, EC 6.4.1.2). Catalysed by acetyl-CoA carboxylase, biotin carboxylase subunit: Namu_4804; acetyl-CoA carboxylase biotin carboxyl carrier protein: Namu_1410; acetyl-CoA/propionyl-CoA/long-chain acyl-CoA carboxylase, biotin carboxylase, biotin carboxyl carrier protein: Namu_1728, Namu_4233; acetyl-CoA/propionyl-CoA carboxylase carboxyl transferase subunit: Namu_2037.
  (S)-Methylmalonate semialdehyde => Propanoyl-CoA. (S)-Methylmalonate semialdehyde + CoA + NAD+ <=> Propanoyl-CoA + CO2 + NADH + H+ (R00935, EC 1.2.1.27). Catalysed by malonate-semialdehyde dehydrogenase (acetylating) / methylmalonate-semialdehyde dehydrogenase: Namu_4538.
  Succinate <=> Succinyl-CoA. ATP + Succinate + CoA <=> ADP + Orthophosphate + Succinyl-CoA (R00405, EC 6.2.1.5). Catalysed by succinyl-CoA synthetase alpha subunit: Namu_1266; succinyl-CoA synthetase beta subunit: Namu_1265.
  2-Hydroxybutanoic acid <=> 2-Oxobutanoate. 2-Hydroxybutanoic acid + NAD+ <=> 2-Oxobutanoate + NADH + H+ (R01000, EC 1.1.1.27). Catalysed by L-lactate dehydrogenase: Namu_0206.
  Glycerone phosphate => Methylglyoxal. Glycerone phosphate <=> Methylglyoxal + Orthophosphate (R01016, EC 4.2.3.3). Catalysed by methylglyoxal synthase: Namu_3450.

This pathway is Propanoate metabolism - Nakamurella multipartita.
KEGG pathway nml00640
Class: Metabolism > Carbohydrate metabolism

Modules complete in this genome
  Propanoyl-CoA metabolism, propanoyl-CoA => succinyl-CoA (M00741)
